Cell cycle organisation > mitosis and meiosis > chromosome segregation > centromere assembly and maintenance > centromere maintenance factor (GIP)
Lactuca sativa, MapMan bin assignment (PLAZA 5.0)

Identifier: 13.3.2.2.2
Parent bin: Cell cycle organisation > mitosis and meiosis > chromosome segregation > centromere assembly and maintenance

Genes assigned to this bin (1):
- Lsat_1_v5_gn_1_43120
